Fatty acid biosynthesis - Gloeomargaritales cyanobacterium VI4D9
KEGG pathway gcy00061
Organism: Gloeomargaritales cyanobacterium VI4D9 (Prokaryotes > Bacteria > Cyanobacteriota > unclassified Gloeomargaritales)
Genes are placed on KEGG's reference pathway by orthology. The organism may not use every step.
Only part of this genome's gene assignments is listed here.
Class: Metabolism > Lipid metabolism

[Fatty acid biosynthesis, elongation (module M00083, complete in this genome)]
Step 1: Acetyl-[acyl-carrier protein] + Malonyl-[acyl-carrier protein] => Acetoacetyl-[acp]. Acetyl-[acyl-carrier protein] + Malonyl-[acyl-carrier protein] <=> Acetoacetyl-[acp] + CO2 + Acyl-carrier protein (R04355, EC 2.3.1.179). Catalysed by 3-oxoacyl-[acyl-carrier-protein] synthase II: fabF (LQF76_00410), LQF76_08850.
Step 2: Acetoacetyl-[acp] <=> (3R)-3-Hydroxybutanoyl-[acyl-carrier protein]. (3R)-3-Hydroxybutanoyl-[acyl-carrier protein] + NADP+ <=> Acetoacetyl-[acp] + NADPH + H+ (R04533, EC 1.1.1.100). Catalysed by 3-oxoacyl-[acyl-carrier protein] reductase: fabG (LQF76_09325).
Step 3: (3R)-3-Hydroxybutanoyl-[acyl-carrier protein] <=> But-2-enoyl-[acyl-carrier protein]. (3R)-3-Hydroxybutanoyl-[acyl-carrier protein] <=> But-2-enoyl-[acyl-carrier protein] + H2O (R04428, EC 4.2.1.59). Catalysed by 3-hydroxyacyl-[acyl-carrier-protein] dehydratase: fabZ (LQF76_05425).
Step 4: But-2-enoyl-[acyl-carrier protein] <=> Butyryl-[acp]. Butyryl-[acp] + NAD+ <=> But-2-enoyl-[acyl-carrier protein] + NADH + H+ (R04429, EC 1.3.1.9). Catalysed by enoyl-[acyl-carrier protein] reductase I: fabI (LQF76_01660). Alternatively: Butyryl-[acp] + NADP+ <=> But-2-enoyl-[acyl-carrier protein] + NADPH + H+ (R04430, EC 1.3.1.10). Catalysed by enoyl-[acyl-carrier protein] reductase I: fabI.
Step 5: Butyryl-[acp] + Malonyl-[acyl-carrier protein] => 3-Oxohexanoyl-[acp]. Butyryl-[acp] + Malonyl-[acyl-carrier protein] <=> 3-Oxohexanoyl-[acp] + CO2 + Acyl-carrier protein (R04952, EC 2.3.1.179). Catalysed by 3-oxoacyl-[acyl-carrier-protein] synthase II: fabF, LQF76_08850.
Step 6: 3-Oxohexanoyl-[acp] <=> (3R)-3-Hydroxyhexanoyl-[acyl-carrier protein]. (3R)-3-Hydroxyhexanoyl-[acyl-carrier protein] + NADP+ <=> 3-Oxohexanoyl-[acp] + NADPH + H+ (R04953, EC 1.1.1.100). Catalysed by 3-oxoacyl-[acyl-carrier protein] reductase: fabG.
Step 7: (3R)-3-Hydroxyhexanoyl-[acyl-carrier protein] <=> trans-Hex-2-enoyl-[acp]. (3R)-3-Hydroxyhexanoyl-[acyl-carrier protein] <=> trans-Hex-2-enoyl-[acp] + H2O (R04954, EC 4.2.1.59). Catalysed by 3-hydroxyacyl-[acyl-carrier-protein] dehydratase: fabZ.
Step 8: trans-Hex-2-enoyl-[acp] <=> Hexanoyl-[acp]. Hexanoyl-[acp] + NAD+ <=> trans-Hex-2-enoyl-[acp] + NADH + H+ (R04955, EC 1.3.1.9). Catalysed by enoyl-[acyl-carrier protein] reductase I: fabI. Alternatively: Hexanoyl-[acp] + NADP+ <=> trans-Hex-2-enoyl-[acp] + NADPH + H+ (R04956, EC 1.3.1.10). Catalysed by enoyl-[acyl-carrier protein] reductase I: fabI.
Step 9: Hexanoyl-[acp] + Malonyl-[acyl-carrier protein] => 3-Oxooctanoyl-[acp]. Hexanoyl-[acp] + Malonyl-[acyl-carrier protein] <=> 3-Oxooctanoyl-[acp] + CO2 + Acyl-carrier protein (R04957, EC 2.3.1.179). Catalysed by 3-oxoacyl-[acyl-carrier-protein] synthase II: fabF, LQF76_08850.
Step 10: 3-Oxooctanoyl-[acp] <=> (3R)-3-Hydroxyoctanoyl-[acyl-carrier protein]. (3R)-3-Hydroxyoctanoyl-[acyl-carrier protein] + NADP+ <=> 3-Oxooctanoyl-[acp] + NADPH + H+ (R04536, EC 1.1.1.100). Catalysed by 3-oxoacyl-[acyl-carrier protein] reductase: fabG.
Step 11: (3R)-3-Hydroxyoctanoyl-[acyl-carrier protein] <=> trans-Oct-2-enoyl-[acp]. (3R)-3-Hydroxyoctanoyl-[acyl-carrier protein] <=> trans-Oct-2-enoyl-[acp] + H2O (R04537, EC 4.2.1.59). Catalysed by 3-hydroxyacyl-[acyl-carrier-protein] dehydratase: fabZ.
Step 12: trans-Oct-2-enoyl-[acp] <=> Octanoyl-[acp]. Octanoyl-[acp] + NAD+ <=> trans-Oct-2-enoyl-[acp] + NADH + H+ (R04958, EC 1.3.1.9). Catalysed by enoyl-[acyl-carrier protein] reductase I: fabI. Alternatively: Octanoyl-[acp] + NADP+ <=> trans-Oct-2-enoyl-[acp] + NADPH + H+ (R04959, EC 1.3.1.10). Catalysed by enoyl-[acyl-carrier protein] reductase I: fabI.
Step 13: Octanoyl-[acp] + Malonyl-[acyl-carrier protein] => 3-Oxodecanoyl-[acp]. Octanoyl-[acp] + Malonyl-[acyl-carrier protein] <=> 3-Oxodecanoyl-[acp] + CO2 + Acyl-carrier protein (R04960, EC 2.3.1.179). Catalysed by 3-oxoacyl-[acyl-carrier-protein] synthase II: fabF, LQF76_08850.
Step 14: 3-Oxodecanoyl-[acp] <=> (3R)-3-Hydroxydecanoyl-[acyl-carrier protein]. (3R)-3-Hydroxydecanoyl-[acyl-carrier protein] + NADP+ <=> 3-Oxodecanoyl-[acp] + NADPH (R04534, EC 1.1.1.100). Catalysed by 3-oxoacyl-[acyl-carrier protein] reductase: fabG.
Step 15: (3R)-3-Hydroxydecanoyl-[acyl-carrier protein] <=> trans-Dec-2-enoyl-[acp]. (3R)-3-Hydroxydecanoyl-[acyl-carrier protein] <=> trans-Dec-2-enoyl-[acp] + H2O (R04535, EC 4.2.1.59). Catalysed by 3-hydroxyacyl-[acyl-carrier-protein] dehydratase: fabZ.
Step 16: trans-Dec-2-enoyl-[acp] <=> Decanoyl-[acp]. Decanoyl-[acp] + NAD+ <=> trans-Dec-2-enoyl-[acp] + NADH + H+ (R04961, EC 1.3.1.9). Catalysed by enoyl-[acyl-carrier protein] reductase I: fabI. Alternatively: Decanoyl-[acp] + NADP+ <=> trans-Dec-2-enoyl-[acp] + NADPH + H+ (R04962, EC 1.3.1.10). Catalysed by enoyl-[acyl-carrier protein] reductase I: fabI.
Step 17: Decanoyl-[acp] + Malonyl-[acyl-carrier protein] => 3-Oxododecanoyl-[acp]. Decanoyl-[acp] + Malonyl-[acyl-carrier protein] <=> 3-Oxododecanoyl-[acp] + CO2 + Acyl-carrier protein (R04963, EC 2.3.1.179). Catalysed by 3-oxoacyl-[acyl-carrier-protein] synthase II: fabF, LQF76_08850.
Step 18: 3-Oxododecanoyl-[acp] <=> (3R)-3-Hydroxydodecanoyl-[acyl-carrier protein]. (3R)-3-Hydroxydodecanoyl-[acyl-carrier protein] + NADP+ <=> 3-Oxododecanoyl-[acp] + NADPH + H+ (R04964, EC 1.1.1.100). Catalysed by 3-oxoacyl-[acyl-carrier protein] reductase: fabG.
Step 19: (3R)-3-Hydroxydodecanoyl-[acyl-carrier protein] <=> trans-Dodec-2-enoyl-[acp]. (3R)-3-Hydroxydodecanoyl-[acyl-carrier protein] <=> trans-Dodec-2-enoyl-[acp] + H2O (R04965, EC 4.2.1.59). Catalysed by 3-hydroxyacyl-[acyl-carrier-protein] dehydratase: fabZ.
Step 20: trans-Dodec-2-enoyl-[acp] <=> Dodecanoyl-[acyl-carrier protein]. Dodecanoyl-[acyl-carrier protein] + NAD+ <=> trans-Dodec-2-enoyl-[acp] + NADH + H+ (R04724, EC 1.3.1.9). Catalysed by enoyl-[acyl-carrier protein] reductase I: fabI. Alternatively: Dodecanoyl-[acyl-carrier protein] + NADP+ <=> trans-Dodec-2-enoyl-[acp] + NADPH + H+ (R04725, EC 1.3.1.10). Catalysed by enoyl-[acyl-carrier protein] reductase I: fabI.
Step 21: Dodecanoyl-[acyl-carrier protein] + Malonyl-[acyl-carrier protein] => 3-Oxotetradecanoyl-[acp]. Dodecanoyl-[acyl-carrier protein] + Malonyl-[acyl-carrier protein] <=> 3-Oxotetradecanoyl-[acp] + CO2 + Acyl-carrier protein (R04726, EC 2.3.1.179). Catalysed by 3-oxoacyl-[acyl-carrier-protein] synthase II: fabF, LQF76_08850.
Step 22: 3-Oxotetradecanoyl-[acp] <=> (3R)-3-Hydroxytetradecanoyl-[acyl-carrier protein]. (3R)-3-Hydroxytetradecanoyl-[acyl-carrier protein] + NADP+ <=> 3-Oxotetradecanoyl-[acp] + NADPH + H+ (R04566, EC 1.1.1.100). Catalysed by 3-oxoacyl-[acyl-carrier protein] reductase: fabG.
Step 23: (3R)-3-Hydroxytetradecanoyl-[acyl-carrier protein] <=> trans-Tetradec-2-enoyl-[acp]. (3R)-3-Hydroxytetradecanoyl-[acyl-carrier protein] <=> trans-Tetradec-2-enoyl-[acp] + H2O (R04568, EC 4.2.1.59). Catalysed by 3-hydroxyacyl-[acyl-carrier-protein] dehydratase: fabZ.
Step 24: trans-Tetradec-2-enoyl-[acp] <=> Tetradecanoyl-[acp]. Tetradecanoyl-[acp] + NAD+ <=> trans-Tetradec-2-enoyl-[acp] + NADH + H+ (R04966, EC 1.3.1.9). Catalysed by enoyl-[acyl-carrier protein] reductase I: fabI. Alternatively: Tetradecanoyl-[acp] + NADP+ <=> trans-Tetradec-2-enoyl-[acp] + NADPH + H+ (R04967, EC 1.3.1.10). Catalysed by enoyl-[acyl-carrier protein] reductase I: fabI.
Step 25: Tetradecanoyl-[acp] + Malonyl-[acyl-carrier protein] => 3-Oxohexadecanoyl-[acp]. Tetradecanoyl-[acp] + Malonyl-[acyl-carrier protein] <=> 3-Oxohexadecanoyl-[acp] + CO2 + Acyl-carrier protein (R04968, EC 2.3.1.179). Catalysed by 3-oxoacyl-[acyl-carrier-protein] synthase II: fabF, LQF76_08850.
Step 26: 3-Oxohexadecanoyl-[acp] <=> (3R)-3-Hydroxypalmitoyl-[acyl-carrier protein]. (3R)-3-Hydroxypalmitoyl-[acyl-carrier protein] + NADP+ <=> 3-Oxohexadecanoyl-[acp] + NADPH + H+ (R04543, EC 1.1.1.100). Catalysed by 3-oxoacyl-[acyl-carrier protein] reductase: fabG.
Step 27: (3R)-3-Hydroxypalmitoyl-[acyl-carrier protein] <=> trans-Hexadec-2-enoyl-[acp]. (3R)-3-Hydroxypalmitoyl-[acyl-carrier protein] <=> trans-Hexadec-2-enoyl-[acp] + H2O (R04544, EC 4.2.1.59). Catalysed by 3-hydroxyacyl-[acyl-carrier-protein] dehydratase: fabZ.
Step 28: trans-Hexadec-2-enoyl-[acp] <=> Hexadecanoyl-[acp]. Hexadecanoyl-[acp] + NAD+ <=> trans-Hexadec-2-enoyl-[acp] + NADH + H+ (R04969, EC 1.3.1.9). Catalysed by enoyl-[acyl-carrier protein] reductase I: fabI. Alternatively: Hexadecanoyl-[acp] + NADP+ <=> trans-Hexadec-2-enoyl-[acp] + NADPH + H+ (R04970, EC 1.3.1.10). Catalysed by enoyl-[acyl-carrier protein] reductase I: fabI.

[Fatty acid biosynthesis, initiation (module M00082, partly present)]
Step 1: Acetyl-CoA <=> Malonyl-CoA. ATP + Acetyl-CoA + HCO3- <=> ADP + Orthophosphate + Malonyl-CoA (R00742, EC 6.4.1.2). Catalysed by acetyl-CoA carboxylase, biotin carboxylase subunit: accC (LQF76_05410); acetyl-CoA carboxylase carboxyl transferase subunit alpha: LQF76_09050; acetyl-CoA carboxylase carboxyl transferase subunit beta: accD (LQF76_04530); acetyl-CoA carboxylase biotin carboxyl carrier protein: accB (LQF76_00270).
Step 2: Malonyl-CoA => Malonyl-[acyl-carrier protein]. Malonyl-CoA + Acyl-carrier protein <=> CoA + Malonyl-[acyl-carrier protein] (R01626, EC 2.3.1.39). Catalysed by [acyl-carrier-protein] S-malonyltransferase: fabD (LQF76_06575).
Step 3: From the substrate of step 1: Acetyl-CoA => Acetyl-[acyl-carrier protein]. Reaction R01624.
Step 4: Acetyl-[acyl-carrier protein] + Malonyl-[acyl-carrier protein] => Acetoacetyl-[acp]. Reaction R04355 (fabF, LQF76_08850), as in step 1 of module M00083.

[Further reactions]
- Hexadecanoic acid => Palmitoyl-CoA. ATP + Hexadecanoic acid + CoA <=> AMP + Palmitoyl-CoA + Diphosphate (R01280, EC 6.2.1.3). Catalysed by long-chain-fatty-acid---CoA ligase: LQF76_06195.
- Acyl-[acyl-carrier protein] + Malonyl-[acyl-carrier protein] => 3-Oxoacyl-[acyl-carrier protein]. Acyl-[acyl-carrier protein] + Malonyl-[acyl-carrier protein] <=> 3-Oxoacyl-[acyl-carrier protein] + CO2 + Acyl-carrier protein (R02768, EC 2.3.1.179). Catalysed by 3-oxoacyl-[acyl-carrier-protein] synthase II: fabF, LQF76_08850.
- 3-Oxoacyl-[acyl-carrier protein] <=> (3R)-3-Hydroxyacyl-[acyl-carrier protein]. (3R)-3-Hydroxyacyl-[acyl-carrier protein] + NADP+ <=> 3-Oxoacyl-[acyl-carrier protein] + NADPH + H+ (R02767, EC 1.1.1.100). Catalysed by 3-oxoacyl-[acyl-carrier protein] reductase: fabG.
- (3R)-3-Hydroxyacyl-[acyl-carrier protein] <=> trans-2,3-Dehydroacyl-[acyl-carrier protein]. (3R)-3-Hydroxyacyl-[acyl-carrier protein] <=> trans-2,3-Dehydroacyl-[acyl-carrier protein] + H2O (R10208, EC 4.2.1.59). Catalysed by 3-hydroxyacyl-[acyl-carrier-protein] dehydratase: fabZ.
- trans-2,3-Dehydroacyl-[acyl-carrier protein] <=> Acyl-[acyl-carrier protein]. Acyl-[acyl-carrier protein] + NAD+ <=> trans-2,3-Dehydroacyl-[acyl-carrier protein] + NADH + H+ (R01403, EC 1.3.1.9). Catalysed by enoyl-[acyl-carrier protein] reductase I: fabI.
- trans-2,3-Dehydroacyl-[acyl-carrier protein] <=> Acyl-[acyl-carrier protein]. Acyl-[acyl-carrier protein] + NADP+ <=> trans-2,3-Dehydroacyl-[acyl-carrier protein] + NADPH + H+ (R01404, EC 1.3.1.10). Catalysed by enoyl-[acyl-carrier protein] reductase I: fabI.
- Hexadecanoyl-[acp] + Malonyl-[acyl-carrier protein] => 3-Oxostearoyl-[acp]. Hexadecanoyl-[acp] + Malonyl-[acyl-carrier protein] <=> 3-Oxostearoyl-[acp] + Acyl-carrier protein + CO2 (R07762, EC 2.3.1.179). Catalysed by 3-oxoacyl-[acyl-carrier-protein] synthase II: fabF, LQF76_08850.
- 3-Oxostearoyl-[acp] <=> (3R)-3-Hydroxyoctadecanoyl-[acyl-carrier protein]. 3-Oxostearoyl-[acp] + NADPH + H+ <=> (3R)-3-Hydroxyoctadecanoyl-[acyl-carrier protein] + NADP+ (R07763, EC 1.1.1.100). Catalysed by 3-oxoacyl-[acyl-carrier protein] reductase: fabG.
- (3R)-3-Hydroxyoctadecanoyl-[acyl-carrier protein] <=> (2E)-Octadecenoyl-[acp]. (3R)-3-Hydroxyoctadecanoyl-[acyl-carrier protein] <=> (2E)-Octadecenoyl-[acp] + H2O (R07764, EC 2.3.1.-, 4.2.1.-). Catalysed by 3-hydroxyacyl-[acyl-carrier-protein] dehydratase: fabZ.
- (2E)-Octadecenoyl-[acp] <=> Octadecanoyl-[acyl-carrier protein]. (2E)-Octadecenoyl-[acp] + NADH + H+ <=> Octadecanoyl-[acyl-carrier protein] + NAD+ (R07765, EC 1.3.1.9). Catalysed by enoyl-[acyl-carrier protein] reductase I: fabI.
- Long-chain fatty acid => Long-chain acyl-CoA. ATP + Long-chain fatty acid + CoA <=> AMP + Diphosphate + Long-chain acyl-CoA (R00390, EC 6.2.1.3). Catalysed by long-chain-fatty-acid---CoA ligase: LQF76_06195.

[Modules complete in this genome]
- beta-Oxidation, acyl-CoA synthesis (M00086)
- Fatty acid biosynthesis, elongation (M00083)
